# Amino sugar and nucleotide sugar metabolism - Venturia canescens
KEGG pathway vcan00520
Organism: Venturia canescens (Eukaryotes > Animals > Insects > Hymenoptera)
The steps and any description are KEGG's general ones. This genome's genes are matched to them by orthology.
Class: Metabolism > Glycan biosynthesis and metabolism

UDP-GlcNAc biosynthesis, eukaryotes, Fru-6P => UDP-GlcNAc (module M00892, complete in this genome)
1) D-Fructose 6-phosphate => D-Glucosamine 6-phosphate. L-Glutamine + D-Fructose 6-phosphate <=> L-Glutamate + D-Glucosamine 6-phosphate (R00768, EC 2.6.1.16). Catalysed by glutamine---fructose-6-phosphate transaminase (isomerizing): 122409284.
2) D-Glucosamine 6-phosphate => N-Acetyl-D-glucosamine 6-phosphate. Acetyl-CoA + D-Glucosamine 6-phosphate <=> CoA + N-Acetyl-D-glucosamine 6-phosphate (R02058, EC 2.3.1.4). Catalysed by glucosamine-phosphate N-acetyltransferase: Gnpnat (122408752).
3) N-Acetyl-D-glucosamine 6-phosphate <=> N-Acetyl-alpha-D-glucosamine 1-phosphate (R08193, EC 5.4.2.3). Catalysed by phosphoacetylglucosamine mutase: nst (122411477).
4) N-Acetyl-alpha-D-glucosamine 1-phosphate => UDP-N-acetyl-alpha-D-glucosamine. UTP + N-Acetyl-alpha-D-glucosamine 1-phosphate <=> Diphosphate + UDP-N-acetyl-alpha-D-glucosamine (R00416, EC 2.7.7.23). Catalysed by UDP-N-acetylglucosamine/UDP-N-acetylgalactosamine diphosphorylase: mmy (122409154).

UDP-Glc biosynthesis, Glc => UDP-Glc (module M00549, complete in this genome)
1) alpha-D-Glucose => alpha-D-Glucose 6-phosphate. ATP + alpha-D-Glucose <=> ADP + alpha-D-Glucose 6-phosphate (R01786, EC 2.7.1.1). Catalysed by hexokinase: Hex-A (122405815), 122409533.
2) alpha-D-Glucose 6-phosphate <=> D-Glucose 1-phosphate. D-Glucose 1-phosphate <=> alpha-D-Glucose 6-phosphate (R00959, EC 5.4.2.2). Catalysed by phosphoglucomutase: Pgm1 (122408009); phosphoglucomutase / phosphopentomutase: Pgm2a (122412210).
3) D-Glucose 1-phosphate <=> UDP-glucose. UTP + D-Glucose 1-phosphate <=> Diphosphate + UDP-glucose (R00289, EC 2.7.7.9). Catalysed by UTP--glucose-1-phosphate uridylyltransferase: UGP (122417152).

GDP-Man biosynthesis, Man => GDP-Man (module M01015, complete in this genome)
1) D-Mannose => D-Mannose 6-phosphate. ATP + D-Mannose <=> ADP + D-Mannose 6-phosphate (R01326, EC 2.7.1.1). Catalysed by hexokinase: Hex-A, 122409533.
2) D-Mannose 6-phosphate <=> D-Mannose 1-phosphate (R01818, EC 5.4.2.8). Catalysed by phosphomannomutase: Pmm2 (122414060).
3) D-Mannose 1-phosphate <=> GDP-mannose. GTP + D-Mannose 1-phosphate <=> Diphosphate + GDP-mannose (R00885, EC 2.7.7.13). Catalysed by mannose-1-phosphate guanylyltransferase: Gmppb (122409763), Gmppa (122412373).

UDP-Gal biosynthesis, Gal => UDP-Gal (module M00554, complete in this genome)
1) alpha-D-Galactose => alpha-D-Galactose 1-phosphate. ATP + alpha-D-Galactose <=> ADP + alpha-D-Galactose 1-phosphate (R01092, EC 2.7.1.6). Catalysed by galactokinase: 122419055.
2) alpha-D-Galactose 1-phosphate <=> UDP-alpha-D-galactose. UDP-glucose + alpha-D-Galactose 1-phosphate <=> D-Glucose 1-phosphate + UDP-alpha-D-galactose (R00955, EC 2.7.7.12). Catalysed by UDPglucose--hexose-1-phosphate uridylyltransferase: Galt (122413263).

UDP-Xyl/L-Ara biosynthesis, UDP-Glc => UDP-Xyl => UDP-L-Ala (module M00997, partly present)
1) UDP-glucose => UDP-glucuronate. UDP-glucose + H2O + 2 NAD+ <=> UDP-glucuronate + 2 NADH + 2 H+ (R00286, EC 1.1.1.22). Catalysed by UDPglucose 6-dehydrogenase: sgl (122412661).
2) UDP-glucuronate => UDP-D-xylose. UDP-glucuronate <=> UDP-D-xylose + CO2 (R01384, EC 4.1.1.35). Catalysed by UDP-glucuronate decarboxylase: Uxs (122417942).
3) UDP-D-xylose <=> UDP-L-arabinose. Reaction R01473. No gene is listed for this step.

Further reactions
- N-Acetyl-alpha-D-galactosamine 1-phosphate <=> UDP-N-acetyl-D-galactosamine. UTP + N-Acetyl-alpha-D-galactosamine 1-phosphate <=> Diphosphate + UDP-N-acetyl-D-galactosamine (R10183, EC 2.7.7.83). Catalysed by UDP-N-acetylglucosamine/UDP-N-acetylgalactosamine diphosphorylase: mmy.
- N-Acetyl-D-glucosamine => N-Acetyl-D-glucosamine 6-phosphate. ATP + N-Acetyl-D-glucosamine <=> ADP + N-Acetyl-D-glucosamine 6-phosphate (R01201, EC 2.7.1.59). Catalysed by N-acetylglucosamine kinase: Nagk (122407109).
- D-Fructose 6-phosphate <=> D-Mannose 6-phosphate. D-Mannose 6-phosphate <=> D-Fructose 6-phosphate (R00772, EC 5.3.1.8). Catalysed by mannose-6-phosphate isomerase: Mpi (122415637).
- UDP-glucose <=> UDP-alpha-D-galactose (R00291, EC 5.1.3.2). Catalysed by UDP-glucose 4-epimerase: 122409906, 122410422, 122412410.
- UDP-N-acetyl-alpha-D-glucosamine => Chitin. UDP-N-acetyl-alpha-D-glucosamine + Chitin <=> UDP + Chitin (R02335, EC 2.4.1.16). Catalysed by chitin synthase: 122415825, kkv (122416108).
- Chitin => N-Acetyl-D-glucosamine. Chitin + H2O <=> N-Acetyl-D-glucosamine + Chitin (R01206, EC 3.2.1.14). Catalysed by chitinase: Cht10 (122406476), 122411905, 122411924, 122412123, 122412266, 122412267, 122412311, 122413352, Cht7 (122414526), 122417032.
- N-Acetyl-D-glucosamine 6-phosphate => D-Glucosamine 6-phosphate. N-Acetyl-D-glucosamine 6-phosphate + H2O <=> D-Glucosamine 6-phosphate + Acetate (R02059, EC 3.5.1.25). Catalysed by N-acetylglucosamine-6-phosphate deacetylase: 122407380.
- D-Glucosamine => D-Glucosamine 6-phosphate. ATP + D-Glucosamine <=> ADP + D-Glucosamine 6-phosphate (R01961, EC 2.7.1.1). Catalysed by hexokinase: Hex-A, 122409533.
- Chitin => Chitobiose. Chitin + H2O <=> Chitobiose + Chitin (R02334, EC 3.2.1.14). Catalysed by chitinase: Cht10, 122411905, 122411924, 122412123, 122412266, 122412267, 122412311, 122413352, Cht7, 122417032.
- Chitobiose => N-Acetyl-D-glucosamine. Chitobiose + H2O <=> 2 N-Acetyl-D-glucosamine (R00022, EC 3.2.1.52). Catalysed by hexosaminidase: Hexo2 (122414125), 122416105, Hexo1 (122417801).
- alpha-D-Glucose 6-phosphate <=> beta-D-Fructose 6-phosphate (R02740, EC 5.3.1.9). Catalysed by glucose-6-phosphate isomerase: Pgi (122412755).
- alpha-D-Glucose 6-phosphate <=> D-Fructose 6-phosphate (R13199, EC 5.3.1.9). Catalysed by glucose-6-phosphate isomerase: Pgi.
- D-Fructose => D-Fructose 6-phosphate. ATP + D-Fructose <=> ADP + D-Fructose 6-phosphate (R00760, EC 2.7.1.1). Catalysed by hexokinase: Hex-A, 122409533.
- N-Acetyl-D-galactosamine => N-Acetyl-alpha-D-galactosamine 1-phosphate. N-Acetyl-D-galactosamine + ATP <=> N-Acetyl-alpha-D-galactosamine 1-phosphate + ADP (R08967, EC 2.7.1.157). Catalysed by N-acetylgalactosamine kinase: Galk (122417370).

Modules complete in this genome
- UDP-Glc biosynthesis, Glc => UDP-Glc (M00549)
- UDP-Gal biosynthesis, Gal => UDP-Gal (M00554)
- UDP-GlcNAc biosynthesis, eukaryotes, Fru-6P => UDP-GlcNAc (M00892)
- UDP-GlcNAc biosynthesis, GlcNAc => UDP-GlcNAc (M01003)
- GDP-Man biosynthesis, Man => GDP-Man (M01015)
- GDP-Man biosynthesis, Fru-6P => GDP-Man (M01000)
